Pyruvate metabolism - Amycolatopsis carbonis
KEGG pathway acab00620
Organism: Amycolatopsis carbonis (Prokaryotes > Bacteria > Actinomycetota > Amycolatopsis)
Genes are placed on KEGG's reference pathway by orthology. The organism may not use every step.
Class: Metabolism > Carbohydrate metabolism

Pyruvate oxidation, pyruvate => acetyl-CoA (module M00307, complete in this genome)
(1) Pyruvate + Thiamin diphosphate => 2-(alpha-Hydroxyethyl)thiamine diphosphate. Pyruvate + Thiamin diphosphate <=> 2-(alpha-Hydroxyethyl)thiamine diphosphate + CO2 (R00014, EC 1.2.4.1). Catalysed by pyruvate dehydrogenase E1 component: QRX50_27970, aceE (QRX50_46350).
(2) 2-(alpha-Hydroxyethyl)thiamine diphosphate + Enzyme N6-(lipoyl)lysine <=> [Dihydrolipoyllysine-residue acetyltransferase] S-acetyldihydrolipoyllysine + Thiamin diphosphate (R03270, EC 1.2.4.1). Catalysed by pyruvate dehydrogenase E1 component: QRX50_27970, aceE.
(3) [Dihydrolipoyllysine-residue acetyltransferase] S-acetyldihydrolipoyllysine <=> Acetyl-CoA + Enzyme N6-(dihydrolipoyl)lysine. Acetyl-CoA + Enzyme N6-(dihydrolipoyl)lysine <=> CoA + [Dihydrolipoyllysine-residue acetyltransferase] S-acetyldihydrolipoyllysine (R02569, EC 2.3.1.12). Catalysed by pyruvate dehydrogenase E2 component (dihydrolipoyllysine-residue acetyltransferase): QRX50_05690, QRX50_39320, sucB (QRX50_46110).
Alternative to steps 1-3: Pyruvate => Acetyl-CoA. Pyruvate + CoA + NAD+ <=> Acetyl-CoA + CO2 + NADH + H+ (R00209, EC 1.2.1.104). Catalysed by pyruvate dehydrogenase E1 component: QRX50_27970, aceE; dihydrolipoyl dehydrogenase: lpdA (QRX50_21235), lpdA (QRX50_46105); pyruvate dehydrogenase E2 component (dihydrolipoyllysine-residue acetyltransferase): QRX50_05690, QRX50_39320, sucB. Alternatively: 2 Reduced ferredoxin + Acetyl-CoA + CO2 + 2 H+ <=> 2 Oxidized ferredoxin + Pyruvate + CoA (R01196, EC 1.2.7.11). Catalysed by 2-oxoglutarate/2-oxoacid ferredoxin oxidoreductase subunit alpha: QRX50_04700; 2-oxoglutarate/2-oxoacid ferredoxin oxidoreductase subunit beta: QRX50_04705.
(4) Enzyme N6-(dihydrolipoyl)lysine <=> Enzyme N6-(lipoyl)lysine. Enzyme N6-(dihydrolipoyl)lysine + NAD+ <=> Enzyme N6-(lipoyl)lysine + NADH + H+ (R07618, EC 1.8.1.4). Catalysed by dihydrolipoyl dehydrogenase: lpdA.

Further reactions
Pyruvate <=> Phosphoenolpyruvate. ATP + Pyruvate + Orthophosphate <=> AMP + Phosphoenolpyruvate + Diphosphate (R00206, EC 2.7.9.1). Catalysed by pyruvate, orthophosphate dikinase: QRX50_25970.
Oxaloacetate <=> (S)-Malate. (S)-Malate + NAD+ <=> Oxaloacetate + NADH + H+ (R00342, EC 1.1.1.37). Catalysed by malate dehydrogenase: QRX50_33120.
Phosphoenolpyruvate => Pyruvate. ATP + Pyruvate <=> ADP + Phosphoenolpyruvate (R00200, EC 2.7.1.40). Catalysed by pyruvate kinase: pyk (QRX50_44750).
Acetyl phosphate => Acetate. Acetyl phosphate + H2O <=> Acetate + Orthophosphate (R00317, EC 3.6.1.7). Catalysed by acylphosphatase: QRX50_47200.
Acetate <=> Acetyl-CoA. ATP + Acetate + CoA <=> ADP + Acetyl-CoA + Orthophosphate (R00229, EC 6.2.1.13). Catalysed by acetate---CoA ligase (ADP-forming): QRX50_41740.
Acetate <=> Acetyl adenylate. ATP + Acetate <=> Diphosphate + Acetyl adenylate (R00316, EC 6.2.1.1). Catalysed by acetyl-CoA synthetase: acs (QRX50_11115), QRX50_32005, QRX50_42290.
Acetyl adenylate <=> Acetyl-CoA. Acetyl adenylate + CoA <=> AMP + Acetyl-CoA (R00236, EC 6.2.1.1). Catalysed by acetyl-CoA synthetase: acs, QRX50_32005, QRX50_42290.
Acetyl-CoA => Acetoacetyl-CoA. 2 Acetyl-CoA <=> CoA + Acetoacetyl-CoA (R00238, EC 2.3.1.9). Catalysed by acetyl-CoA C-acetyltransferase: QRX50_08725, QRX50_14890, QRX50_15900, QRX50_38870, QRX50_48540.
Acetyl-CoA => (S)-Malate. (S)-Malate + CoA <=> Acetyl-CoA + H2O + Glyoxylate (R00472, EC 2.3.3.9). Catalysed by malate synthase: aceB (QRX50_47130), aceB (QRX50_48250).
(S)-Malate <=> Pyruvate. (S)-Malate + NAD+ <=> Pyruvate + CO2 + NADH + H+ (R00214, EC 1.1.1.38). Catalysed by malate dehydrogenase (oxaloacetate-decarboxylating): QRX50_12450, QRX50_15690, QRX50_31125, QRX50_47085.
Pyruvate => Oxaloacetate. ATP + Pyruvate + HCO3- <=> ADP + Orthophosphate + Oxaloacetate (R00344, EC 6.4.1.1). Catalysed by pyruvate carboxylase: QRX50_47740.
Pyruvate => Acetate. Pyruvate + Ubiquinone + H2O <=> Acetate + Ubiquinol + CO2 (R03145, EC 1.2.5.1). Catalysed by pyruvate dehydrogenase (quinone): QRX50_30160, QRX50_31135, QRX50_33640, QRX50_38760.
Acetyl-CoA => Malonyl-CoA. ATP + Acetyl-CoA + HCO3- <=> ADP + Orthophosphate + Malonyl-CoA (R00742, EC 6.4.1.2). Catalysed by acetyl-CoA/propionyl-CoA/long-chain acyl-CoA carboxylase, biotin carboxylase, biotin carboxyl carrier protein: QRX50_02850, QRX50_26375, QRX50_30385.
Acetyl-CoA => alpha-Isopropylmalate. alpha-Isopropylmalate + CoA <=> Acetyl-CoA + 3-Methyl-2-oxobutanoic acid + H2O (R01213, EC 2.3.3.13). Catalysed by 2-isopropylmalate synthase: leuA (QRX50_10810), cimA (QRX50_47985).
Phosphoenolpyruvate => Pyruvate. Nucleoside triphosphate + Pyruvate <=> NDP + Phosphoenolpyruvate (R02320, EC 2.7.1.40). Catalysed by pyruvate kinase: pyk.
Oxaloacetate <=> Phosphoenolpyruvate. GTP + Oxaloacetate <=> GDP + Phosphoenolpyruvate + CO2 (R00431, EC 4.1.1.32). Catalysed by phosphoenolpyruvate carboxykinase (GTP): QRX50_08650.
Oxaloacetate <=> Phosphoenolpyruvate. ITP + Oxaloacetate <=> IDP + Phosphoenolpyruvate + CO2 (R00726, EC 4.1.1.32). Catalysed by phosphoenolpyruvate carboxykinase (GTP): QRX50_08650.
(S)-Malate <=> Fumarate. (S)-Malate <=> Fumarate + H2O (R01082, EC 4.2.1.2). Catalysed by fumarate hydratase, class I: QRX50_44160; fumarate hydratase, class II: QRX50_15145, QRX50_22495.
(S)-Lactate => Acetate. (S)-Lactate + Oxygen <=> Acetate + CO2 + H2O (R00319, EC 1.13.12.4). Catalysed by lactate 2-monooxygenase: QRX50_09865.
Ethanol <=> Acetaldehyde. Ethanol + NADP+ <=> Acetaldehyde + NADPH + H+ (R00746, EC 1.1.1.2). Catalysed by alcohol dehydrogenase (NADP+): QRX50_05230.
Acetaldehyde <=> Acetyl-CoA. Acetaldehyde + CoA + NAD+ <=> Acetyl-CoA + NADH + H+ (R00228, EC 1.2.1.10). Catalysed by acetaldehyde dehydrogenase: QRX50_14480.
Acetaldehyde <=> Acetate. Acetaldehyde + NAD+ + H2O <=> Acetate + NADH + H+ (R00710, EC 1.2.1.3). Catalysed by aldehyde dehydrogenase (NAD+): QRX50_00450, QRX50_03170, QRX50_09795, QRX50_25980, QRX50_27955, QRX50_29740, QRX50_38450.
Ethanol <=> Acetaldehyde. Ethanol + NAD+ <=> Acetaldehyde + NADH + H+ (R00754, EC 1.1.1.1). Catalysed by S-(hydroxymethyl)glutathione dehydrogenase / alcohol dehydrogenase: QRX50_09800, QRX50_27960; alcohol dehydrogenase, propanol-preferring: QRX50_12985, QRX50_17915, QRX50_30715.
(R)-S-Lactoylglutathione => (R)-Lactate. (R)-S-Lactoylglutathione + H2O <=> Glutathione + (R)-Lactate (R01736, EC 3.1.2.6). Catalysed by hydroxyacylglutathione hydrolase: QRX50_30095.
Ethanol <=> Acetaldehyde. Ethanol + 2 Ferricytochrome c <=> 2 Ferrocytochrome c + Acetaldehyde + 2 H+ (R05198, EC 1.1.2.8). Catalysed by alcohol dehydrogenase (cytochrome c): QRX50_38145.

Other genes on the map
QRX50_46355: alpha-hydroxy acid oxidase [K29125; EC 1.1.5.15]

Modules complete in this genome
Pyruvate oxidation, pyruvate => acetyl-CoA (M00307)
